CTP biosynthesis via salvage pathway in Agelaius phoeniceus

Class: Pyrimidine metabolism. Proteins placed by automatic annotation (unreviewed entries).

Sub-pathway: CTP from cytidine
Step 1 of 3: uridine/cytidine kinase (EC 2.7.1.48). Genes: Uckl1_0 (AGEPHO_R03362, A0A7K7JUW5), Uck1 (AGEPHO_R14138, A0A7K7K1X7)
  uridine + ATP = UMP + ADP + H(+) [RHEA:16825]
  cytidine + ATP = CMP + ADP + H(+) [RHEA:24674]
Step 1 of 3: uridine/cytidine kinase (EC 2.7.1.48). Genes: Uck2 (AGEPHO_R12570, A0A7K7K2Q5)
  cytidine + ATP = CMP + ADP + H(+) [RHEA:24674]
  uridine + ATP = UMP + ADP + H(+) [RHEA:16825]
